# Mismatch repair - Chlorobium limicola
KEGG pathway cli03430
Organism: Chlorobium limicola (Prokaryotes > Bacteria > Chlorobiota > Chlorobium)
Projected from a reference pathway through KEGG orthologs, so not all of it need apply to this organism.
Class: Genetic Information Processing > Replication and repair

[Genes]
  Clim_1709: DNA mismatch repair protein MutS [K03555]
  Clim_1732: Smr protein/MutS2 [K07456]
  Clim_2328: DNA mismatch repair protein MutL [K03572]
  Clim_0547: UvrD/REP helicase [K03657; EC 5.6.2.4]
  Clim_2037: exodeoxyribonuclease VII, large subunit [K03601; EC 3.1.11.6]
  Clim_2286: Exonuclease VII small subunit [K03602; EC 3.1.11.6]
  Clim_0558: single-stranded-DNA-specific exonuclease RecJ [K07462; EC 3.1.-.-]
  Clim_0148: single-strand binding protein [K03111]
  Clim_2149: single-strand binding protein [K03111]
  Clim_0812: DNA polymerase III, alpha subunit [K02337; EC 2.7.7.7]
  Clim_0002: DNA polymerase III, beta subunit [K02338; EC 2.7.7.7]
  Clim_2150: DNA polymerase III, delta subunit [K02340; EC 2.7.7.7]
  Clim_1870: DNA-directed DNA polymerase [K02341; EC 2.7.7.7]
  Clim_1265: DNA polymerase III, epsilon subunit [K02342; EC 2.7.7.7]
  Clim_1445: DNA polymerase III, epsilon subunit [K02342; EC 2.7.7.7]
  Clim_2016: DNA ligase, NAD-dependent [K01972; EC 6.5.1.2]
